XMP biosynthesis via salvage pathway in Paenibacillus durus

Class: Purine metabolism. Proteins placed by automatic annotation (unreviewed entries).

Sub-pathway: XMP from xanthine
Step 1 of 1: xanthine phosphoribosyltransferase (EC 2.4.2.22). Genes: xpt (PDUR_02360, A0A089HJY1), xpt (PDUR_11210, A0A089HNZ7)
  XMP + diphosphate = xanthine + 5-phospho-alpha-D-ribose 1-diphosphate [RHEA:10800]
